Penicillin and cephalosporin biosynthesis - Halobacillus shinanisalinarum
KEGG pathway hshi00311
Organism: Halobacillus shinanisalinarum (Prokaryotes > Bacteria > Bacilli > Halobacillus)
The steps and any description are KEGG's general ones. This genome's genes are matched to them by orthology.
Class: Metabolism > Biosynthesis of other secondary metabolites

Penicillins (Penams) and cephalosporins (cephems) are beta-lactam antibiotics containing 6-aminopenicillanate (6-APA) and 7-aminocephalosporanate (7-ACA) nuclei, respectively. 6-APA and 7-ACA are key intermediates for a variety of semisynthetic penicillin and cephalosporin derivatives. Penicillins are produced only by fungi, while cephalosporins (including cephamycins) are produced by fungi and bacteria. Both antibiotics are synthesized from L-2-aminoadipate, L-cysteine and L-valine through a common pathway. It starts with the condensation of these three amino acids by the non-ribosomal peptide synthetase to form the tripeptide delta-(L-2-aminoadipyl)-L-cysteinyl-D-valine (ACV). The linear ACV tripeptide is then converted to bicyclic isopenicillin N by isopenicillin N synthase, in which the beta-lactam ring is formed. Isopenicillin N is the branch point of penicillin and cephalosporin pathways.

Reactions:
* Penicillin => 6-Aminopenicillanate. Penicillin + H2O <=> Carboxylate + 6-Aminopenicillanate (R02170, EC 3.5.1.11). Catalysed by penicillin G amidase: MUO14_18635, MUO14_21570.
* Penicillin => Penicilloic acid. Penicillin + H2O <=> Penicilloic acid (R06363, EC 3.5.2.6). Catalysed by beta-lactamase class A: bla (MUO14_15830).
